Type VI secretion system in Spirosoma linguale DSM 74

Genome GCA_000024525.1 (Bacteroidota); 5 of 25 orthologous groups present.

- TssG, Type VI secretion system baseplate component TssG (COG3520): Slin_4105 (ADB40092.1, 314 aa)
- TssI, Type VI secretion system spike component VgrG/TssI (COG3501): Slin_4109 (ADB40096.1, 576 aa)
- TssN, Type VI secretion system transmembrane protein TssN (COG6047): Slin_4113 (ADB40100.1, 292 aa)
- TssO, Type VI secretion system transmembrane protein TssO (COG6048): Slin_4103 (ADB40090.1, 174 aa)
- PAAR, Type VI secretion system tip component, contains N-terminal Pro-Ala-Ala-Arg (PAAR) domain (COG4104): Slin_4114 (ADB40101.1, 96 aa)
Not found in this genome: TssA (COG3515), TssB (COG3516), TssC (COG3517), TssD (COG3157), TssE (COG3518), TssF (COG3519), TssJ (COG3521), TssK (COG3522), TssL (COG3455), TssM (COG3523), Fha1 (COG3456), TagF (COG3913), TagJ (COG4455), TagO (COG6040), Tai4 (COG6045), Tsi6 (COG6042), Tsi6 (COG6043), TsiV (COG6046), Tae4 (COG6044), VasL (COG6041)
